Citric Acid Cycle in Moraxella caviae CCUG 355
Subsystem of EMBL GEMs Moraxella caviae CCUG 355, a genome-scale metabolic model of Moraxella caviae CCUG 355. It holds 13 reactions and 14 genes.
The model file names no subsystems; reactions are grouped by the subsystem or pathway that their identifiers have in BiGG, VMH, KEGG or MetaCyc, so a group may be only a fragment of its pathway.

reaction | equation | compartment | EC | gene rule | PMID
Oxoglutarate dehydrogenase (dihydrolipoamide S-succinyltransferase) | CoA + S Succinyldihydrolipoamide → Succinyl-CoA + Dihydrolipoamide | cytosol | 2.3.1.61 | WP_078276776.1 | -
Fumarase | Fumarate + H2O ⇌ L-Malate | cytosol | 4.2.1.2 | WP_078276661.1 | -
Malate dehydrogenase | L-Malate + NAD+ ⇌ H+ + NADH + Oxaloacetate | cytosol | 1.1.1.37 | WP_078277154.1 | -
Citrate synthase | Acetyl-CoA + H2O + Oxaloacetate → Citrate + CoA + H+ | cytosol | 2.3.3.3 | WP_078276782.1 | -
Aconitase | Citrate ⇌ Isocitrate | cytosol | 4.2.1.3 | WP_078277213.1 | -
Aconitase (half-reaction B, Isocitrate hydro-lyase) | Cis-Aconitate + H2O ⇌ Isocitrate | cytosol | 4.2.1.3 | WP_078277213.1 | -
Isocitrate dehydrogenase (NADP) | Isocitrate + NADP+ ⇌ 2-Oxoglutarate + CO2 + NADPH | cytosol | 1.1.1.42 | WP_078275513.1 | -
2-Oxogluterate dehydrogenase | 2-Oxoglutarate + CoA + NAD+ → CO2 + NADH + Succinyl-CoA | cytosol | 2.3.1.61 | WP_078276775.1 and WP_078276776.1 and WP_078276777.1 | -
Aconitase (half-reaction A, Citrate hydro-lyase) | Citrate ⇌ Cis-Aconitate + H2O | cytosol | 4.2.1.3 | WP_078277213.1 | -
Citrate lyase | Citrate → Acetate + Oxaloacetate | cytosol | 4.1.3.6 | WP_078277573.1 | -
Malate dehydrogenase (ubiquinone 8 as acceptor) | L-Malate + Ubiquinone-8 → Oxaloacetate + Ubiquinol-8 | cytosol | - | WP_078276459.1 | -
Malate dehydrogenase (menaquinone 8 as acceptor) | L-Malate + Menaquinone 8 → Menaquinol 8 + Oxaloacetate | cytosol | - | WP_078276459.1 | -
Succinate dehydrogenase | FADH2 + Fumarate → FAD + Succinate | cytosol | 1.3.5.1 | WP_078276778.1 and WP_078276779.1 and WP_078276780.1 and WP_078276781.1 | -